Cyclopropane Fatty Acid (CFA) Biosynthesis (SMP0328596, PW334285)

Organism: Parabacteroides goldsteinii dnLKV18
Category: Metabolite Pathway / Metabolic
Propagated by homology from SMP0002121

Summary:
Cyclopropane fatty acids (CFA) are synthesized by the modification of an unsaturated bond of acyl chains of phospholipid bilayers by methylenation via cyclopropane fatty acyl phospholipid synthase. CFA phospholipid synthase is a unique enzyme in that it acts on the nonpolar part of the phospholipids. The bond that is modified is about nine to eleven carbon atoms from the glycerol backbone. S-adenosyl-L-methionine donates a methylene group to the cis double bond of the unsaturated fatty acid. CFA synthase acts on phosphatidylethanolamine, phosphatidylglycerol and phosphatidylcholine. Cyclopropane fatty acids in the cytoplasmic membrane protect cells from ethanol, high osmotic pressure and other environmental stressors.

Proteins:
Methyltransferase type 11

Genes in the diagram:
C803_01155

Compounds and other labels in the diagram:
a [phospholipid] cyclopropane fatty acid; a [phospholipid] olefinic fatty acid; Hydrogen Ion; Protein; S-Adenosylhomocysteine; S-Adenosylmethionine